DNA replication - Aeromonas caviae
KEGG pathway acav03030
Organism: Aeromonas caviae (Prokaryotes > Bacteria > other Gammaproteobacteria > Aeromonas)
Genes are placed on KEGG's reference pathway by orthology. The organism may not use every step.
Only part of this genome's gene assignments is listed here.
Class: Genetic Information Processing > Replication and repair

Genes:
* ligA (VI35_15315): NAD-dependent DNA ligase LigA [K01972; EC 6.5.1.2]
* VI35_16245: replicative DNA helicase [K02314; EC 5.6.2.3]
* VI35_03415: DNA primase [K02316; EC 2.7.7.101]
* VI35_20430: DNA polymerase I [K02335; EC 2.7.7.7]
* VI35_15470: DNA polymerase III subunit alpha [K02337; EC 2.7.7.7]
* VI35_00010: DNA polymerase III subunit beta [K02338; EC 2.7.7.7]
* VI35_18400: DNA polymerase III subunit chi [K02339; EC 2.7.7.7]
* holA (VI35_05080): DNA polymerase III subunit delta [K02340; EC 2.7.7.7]
* holB (VI35_10835): DNA polymerase III subunit delta' [K02341; EC 2.7.7.7]
* VI35_06735: DNA polymerase III subunit epsilon [K02342; EC 2.7.7.7]
* VI35_17400: 3'-5' exonuclease [K02342; EC 2.7.7.7]
* VI35_10630: DNA polymerase III subunit gamma/tau [K02343; EC 2.7.7.7]
* VI35_17080: hypothetical protein [K02344; EC 2.7.7.7]
* VI35_08920: pyridoxamine 5-phosphate oxidase [K02345; EC 2.7.7.7]
* VI35_01670: single-stranded DNA-binding protein [K03111]
* VI35_06730: ribonuclease HI [K03469; EC 3.1.26.4]
